Pathway: Penicillin and cephalosporin biosynthesis - Bipolaris zeicola
KEGG pathway bze00311
Organism: Bipolaris zeicola (Eukaryotes > Fungi > Ascomycetes > Dothideomycetes)
Derived from the reference map by orthology, which does not show that the pathway is active here.
Class: Metabolism > Biosynthesis of other secondary metabolites

[Reactions]
  Cephalosporin C => (7R)-7-(5-Carboxy-5-oxopentanoyl)aminocephalosporinate. Cephalosporin C + H2O + Oxygen <=> (7R)-7-(5-Carboxy-5-oxopentanoyl)aminocephalosporinate + Ammonia + Hydrogen peroxide (R07400, EC 1.4.3.3). Catalysed by D-amino-acid oxidase: COCCADRAFT_107125, COCCADRAFT_110196, COCCADRAFT_22330, COCCADRAFT_39756.

[Other genes on the map]
  COCCADRAFT_88427: hypothetical protein [K19200]
